# ATF6B
Organism: Homo sapiens

Predicted complexes listed under this subunit:
1. RWDD2B, ATF6B [hu.MAP]
2. GRAMD4, ATF6B [hu.MAP3]
3. SERPINC1, BTD, ATF6B [hu.MAP2]
4. GRAMD4, TBC1D15, ATF6B [hu.MAP3]
5. SERPINC1, BTD, ATF6B, CAPN11 [hu.MAP2]
6. PAX6, KCNC1, KCNC3, ATF6B, TNS1 [hu.MAP3]